CTP biosynthesis via de novo pathway in Amphritea opalescens

Class: Pyrimidine metabolism. Proteins placed by automatic annotation (unreviewed entries).

Sub-pathway: UDP from UMP (UMPK route)
Step 1 of 1: UMP kinase (EC 2.7.4.22). Genes: pyrH (EH243_04825, A0A430KUC1)
  UMP + ATP = UDP + ADP [RHEA:24400]

Sub-pathway: CTP from UDP
Step 2 of 2: CTP synthase (glutamine hydrolyzing) (EC 6.3.4.2). Genes: pyrG (EH243_04750, A0A430KTR0)
  UTP + L-glutamine + ATP + H2O = CTP + L-glutamate + ADP + phosphate + 2 H(+) [RHEA:26426]
  UTP + NH4(+) + ATP = CTP + ADP + phosphate + 2 H(+) [RHEA:16597]
  L-glutamine + H2O = L-glutamate + NH4(+) [RHEA:15889]
